Phagosome - Breviolum minutum Mf 1.05b.01 (Symbiodinium minutum Mf 1.05b.01)
KEGG pathway smin04145
Organism: Breviolum minutum Mf 1.05b.01 (Symbiodinium minutum Mf 1.05b.01) (Eukaryotes > Eukaryota > Sar > Alveolata)
The steps and any description are KEGG's general ones. This genome's genes are matched to them by orthology.
Class: Cellular Processes > Transport and catabolism

Interactions and regulation (reference wiring, genes placed by orthology)
symbB.v1.2.017745.t1 binds the complex of symbB.v1.2.003852.t1 group (symbB.v1.2.003852.t1, symbB.v1.2.001653.t1, symbB.v1.2.013216.t1, symbB.v1.2.010376.t1, symbB.v1.2.019896.t1, symbB.v1.2.019898.t1, symbB.v1.2.029191.t1, symbB.v1.2.030356.t1, symbB.v1.2.039058.t1, symbB.v1.2.034271.t1, symbB.v1.2.021096.t1, symbB.v1.2.031661.t1, symbB.v1.2.029825.t1, symbB.v1.2.033733.t1, symbB.v1.2.035666.t1, symbB.v1.2.035666.t2, symbB.v1.2.035667.t1, symbB.v1.2.026453.t1, symbB.v1.2.032109.t1, symbB.v1.2.035713.t1, symbB.v1.2.034072.t1, symbB.v1.2.023445.t1, symbB.v1.2.023140.t1) + symbB.v1.2.035164.t1 group (symbB.v1.2.035164.t1, symbB.v1.2.040261.t1, symbB.v1.2.040262.t1, symbB.v1.2.037651.t1, symbB.v1.2.037652.t1, symbB.v1.2.037653.t1, symbB.v1.2.031915.t1, symbB.v1.2.021662.t1, symbB.v1.2.007871.t1, symbB.v1.2.001206.t1, symbB.v1.2.016650.t1, symbB.v1.2.017352.t1, symbB.v1.2.012998.t1, symbB.v1.2.018194.t1, symbB.v1.2.018665.t1, symbB.v1.2.019313.t1, symbB.v1.2.019320.t1, symbB.v1.2.019321.t1, symbB.v1.2.016647.t1).
symbB.v1.2.003852.t1 group binds symbB.v1.2.035164.t1 group.

Genes
symbB.v1.2.035366.t1 (v1.2.035366.t1): - [K02145; EC 7.1.2.2]
symbB.v1.2.009104.t1 (v1.2.009104.t1): - [K02147]
symbB.v1.2.014982.t1 (v1.2.014982.t1): - [K02148]
symbB.v1.2.025183.t1 (v1.2.025183.t1): - [K02149]
symbB.v1.2.024271.t1 (v1.2.024271.t1): - [K02150]
symbB.v1.2.026221.t1 (v1.2.026221.t1): - [K02151]
symbB.v1.2.002108.t1 (v1.2.002108.t1): - [K02154]
symbB.v1.2.019191.t1 (v1.2.019191.t1): - [K02154]
symbB.v1.2.019772.t1 (v1.2.019772.t1): - [K02146]
symbB.v1.2.009621.t1 (v1.2.009621.t1): - [K02144]
symbB.v1.2.034165.t1 (v1.2.034165.t1): - [K02155]
symbB.v1.2.004536.t1 (v1.2.004536.t1): - [K02155]
symbB.v1.2.006073.t1 (v1.2.006073.t1): - [K02155]
symbB.v1.2.009678.t1 (v1.2.009678.t1): - [K02155]
symbB.v1.2.017745.t1 (v1.2.017745.t1): - [K10415]
symbB.v1.2.003852.t1 (v1.2.003852.t1): - [K07374]
symbB.v1.2.001653.t1 (v1.2.001653.t1): - [K07374]
symbB.v1.2.013216.t1 (v1.2.013216.t1): - [K07374]
symbB.v1.2.010376.t1 (v1.2.010376.t1): - [K07374]
symbB.v1.2.019896.t1 (v1.2.019896.t1): - [K07374]
symbB.v1.2.019898.t1 (v1.2.019898.t1): - [K07374]
symbB.v1.2.029191.t1 (v1.2.029191.t1): - [K07374]
symbB.v1.2.030356.t1 (v1.2.030356.t1): - [K07374]
symbB.v1.2.039058.t1 (v1.2.039058.t1): - [K07374]
symbB.v1.2.034271.t1 (v1.2.034271.t1): - [K07374]
symbB.v1.2.021096.t1 (v1.2.021096.t1): - [K07374]
symbB.v1.2.031661.t1 (v1.2.031661.t1): - [K07374]
symbB.v1.2.029825.t1 (v1.2.029825.t1): - [K07374]
symbB.v1.2.033733.t1 (v1.2.033733.t1): - [K07374]
symbB.v1.2.035666.t1 (v1.2.035666.t1): - [K07374]
symbB.v1.2.035666.t2 (v1.2.035666.t2): - [K07374]
symbB.v1.2.035667.t1 (v1.2.035667.t1): - [K07374]
symbB.v1.2.026453.t1 (v1.2.026453.t1): - [K07374]
symbB.v1.2.032109.t1 (v1.2.032109.t1): - [K07374]
symbB.v1.2.035713.t1 (v1.2.035713.t1): - [K07374]
symbB.v1.2.034072.t1 (v1.2.034072.t1): - [K07374]
symbB.v1.2.023445.t1 (v1.2.023445.t1): - [K07374]
symbB.v1.2.023140.t1 (v1.2.023140.t1): - [K07374]
symbB.v1.2.035164.t1 (v1.2.035164.t1): - [K07375]
symbB.v1.2.040261.t1 (v1.2.040261.t1): - [K07375]
symbB.v1.2.040262.t1 (v1.2.040262.t1): - [K07375]
symbB.v1.2.037651.t1 (v1.2.037651.t1): - [K07375]
symbB.v1.2.037652.t1 (v1.2.037652.t1): - [K07375]
symbB.v1.2.037653.t1 (v1.2.037653.t1): - [K07375]
symbB.v1.2.031915.t1 (v1.2.031915.t1): - [K07375]
symbB.v1.2.021662.t1 (v1.2.021662.t1): - [K07375]
symbB.v1.2.007871.t1 (v1.2.007871.t1): - [K07375]
symbB.v1.2.001206.t1 (v1.2.001206.t1): - [K07375]
symbB.v1.2.016650.t1 (v1.2.016650.t1): - [K07375]
symbB.v1.2.017352.t1 (v1.2.017352.t1): - [K07375]
symbB.v1.2.012998.t1 (v1.2.012998.t1): - [K07375]
symbB.v1.2.018194.t1 (v1.2.018194.t1): - [K07375]
symbB.v1.2.018665.t1 (v1.2.018665.t1): - [K07375]
symbB.v1.2.019313.t1 (v1.2.019313.t1): - [K07375]
symbB.v1.2.019320.t1 (v1.2.019320.t1): - [K07375]
symbB.v1.2.019321.t1 (v1.2.019321.t1): - [K07375]
symbB.v1.2.016647.t1 (v1.2.016647.t1): - [K07375]
symbB.v1.2.001558.t1 (v1.2.001558.t1): - [K01365; EC 3.4.22.15]
symbB.v1.2.027498.t1 (v1.2.027498.t1): - [K01365; EC 3.4.22.15]
symbB.v1.2.009289.t1 (v1.2.009289.t1): - [K10956]
symbB.v1.2.009606.t1 (v1.2.009606.t1): - [K10956]
symbB.v1.2.033949.t1 (v1.2.033949.t1): - [K09481]
symbB.v1.2.011624.t1 (v1.2.011624.t1): - [K09481]
symbB.v1.2.008661.t1 (v1.2.008661.t1): - [K08057]
symbB.v1.2.018354.t1 (v1.2.018354.t1): - [K08057]
symbB.v1.2.014291.t1 (v1.2.014291.t1): - [K08057]
symbB.v1.2.038483.t1 (v1.2.038483.t1): - [K06560]
